Organism: Metarhizium robertsii ARSEF 23. Proteins placed by automatic annotation (unreviewed entries).

Member: diacylglycerol O-acyltransferase (EC 2.3.1.20). Genes: MAA_00233 (E9ELQ0)
  an acyl-CoA + a 1,2-diacyl-sn-glycerol = a triacyl-sn-glycerol + CoA [RHEA:10868]

Pathway: triacylglycerol biosynthesis (glycerolipid metabolism) in Metarhizium robertsii ARSEF 23.
